Disease: intrinsic asthma
Species: Mus musculus
Database: Rat Genome Database disease ontology annotations
Description: A chronic asthma that is triggered by factors not attributable to allergies.
Identifier: DOID:9360
Synonyms: non-atopic asthma
Parent terms: is a chronic asthma
Child terms with annotated genes: environmentally induced asthma (21); exercise-induced bronchoconstriction (6); aspirin-induced respiratory disease (25)
Evidence codes: ISO sequence orthology

Genes annotated directly (4):
- Chit1 (chitinase 1): ISO PMID:20090309
- Dennd1b (DENN domain containing 1B): ISO PMID:28668455
- Pcdh1 (protocadherin 1): ISO PMID:23050600
- Pkdcc (protein kinase domain containing, cytoplasmic): severity, ISO PMID:24407380

Further genes annotated to more specific terms (49):
Ngf, Il13, Ltc4s, Tap2, Ptger4, Prkca, Pla2g4a, Ccr3, Herc2, Tac1, Cacng6, Gc, Ms4a2, Ptger2, H2-T23, Ctnna3, Il4, Tbxa2r, Tacr1, H2-Eb1, Nos2, Ager, Cdh17, Ptgir, Dnah11,
Cysltr2, Slc2a10, Trpa1, Trpv1, Ptger3, Ccl5, Spink5, Tnf, H2-Oa, Cysltr1, Prkd1, Ptgs2, Tenm3, H2-Ab1, H2-M2, Tgfb1, Alox5, Hspa1b, Postn, Ptgdr2, H2-Aa, Ptgs1, Tbx21, Fancc
